# Protein modification > phosphorylation > protein dual-specifity phosphatase families

Organism: Allium sativum
Source: MapMan bin assignment (PLAZA 5.0)

Protein modification > phosphorylation > protein dual-specifity phosphatase families > MAP-kinase phosphatase (10):
Asa0G01403 Asa1G00326 Asa3G01555 Asa5G04001 Asa5G04600 Asa6G04654 Asa7G04833 Asa7G05541 Asa7G06944 Asa8G00655

Identifier: 18.4.27
Parent bin: Protein modification > phosphorylation
Child terms with annotated genes: Protein modification > phosphorylation > protein dual-specifity phosphatase families > MAP-kinase phosphatase (10)
